A KEGG organism pathway
Organism: Mediterraneibacter gnavus (Prokaryotes > Bacteria > Clostridia > Mediterraneibacter)
Derived from the reference map by orthology, which does not show that the pathway is active here.

## Genes
  RGna_08355: sialidase [K01186; EC 3.2.1.18]
  RGna_02770: beta-galactosidase [K01190; EC 3.2.1.23]
  RGna_07950: hypothetical protein [K01190; EC 3.2.1.23]
  RGna_08645: beta-galactosidase small subunit [K01190; EC 3.2.1.23]
  RGna_11790: beta-galactosidase [K01190; EC 3.2.1.23]
  RGna_12080: glycoside hydrolase family 2 [K01190; EC 3.2.1.23]
  RGna_14820: glycoside hydrolase family 2 [K01190; EC 3.2.1.23]
  RGna_04325: alpha-L-fucosidase [K01206; EC 3.2.1.51]
  RGna_14480: hypothetical protein [K15923; EC 3.2.1.51]
  RGna_15215: glycoside hydrolase family 95 protein [K15923; EC 3.2.1.51]

The pathway described above: Other glycan degradation - Mediterraneibacter gnavus
KEGG pathway rgn00511
Class: Metabolism > Glycan biosynthesis and metabolism
